Organism: Eragrostis curvula
Source: MapMan bin assignment (PLAZA 5.0)

Genes assigned to this bin (1):
- EJB05_19098

MapMan bin: Multi-process regulation > RAM (Regulation of Ace2 and Morphogenesis) signalling > scaffold component (FRY)
Identifier: 27.12.5
Parent bin: Multi-process regulation > RAM (Regulation of Ace2 and Morphogenesis) signalling
